MapMan bin: Cell cycle organisation > mitosis and meiosis > meiotic recombination > DNA strand exchange > RPA presynaptic filament assembly factor complex > component RPA2
Species: Panicum hallii
Database: MapMan bin assignment (PLAZA 5.0)
Identifier: 13.3.5.4.4.2
Parent bin: Cell cycle organisation > mitosis and meiosis > meiotic recombination > DNA strand exchange > RPA presynaptic filament assembly factor complex

Genes assigned to this bin (4):
- Pahal.1G318400
- Pahal.1G458200
- Pahal.3G030600
- Pahal.4G032100
